Protein translocation > endoplasmic reticulum > co-translational insertion system > SRP (signal recognition particle) complex > component SRP68
Carica papaya, MapMan bin assignment (PLAZA 5.0)

Identifier: 23.3.1.1.6
Parent bin: Protein translocation > endoplasmic reticulum > co-translational insertion system > SRP (signal recognition particle) complex

Genes assigned to this bin (1):
- Cpa.g.sc13.162
